Pathway: Glycerophospholipid metabolism - Arachis duranensis
KEGG pathway adu00564
Organism: Arachis duranensis (Eukaryotes > Plants > Eudicots > Pea family)
The steps and any description are KEGG's general ones. This genome's genes are matched to them by orthology.
Only part of this genome's gene assignments is listed here.
Class: Metabolism > Lipid metabolism

Phosphatidylethanolamine (PE) biosynthesis, ethanolamine => PE (module M00092, complete in this genome):
1. Ethanolamine => Ethanolamine phosphate. ATP + Ethanolamine <=> ADP + Ethanolamine phosphate (R01468, EC 2.7.1.82). Catalysed by ethanolamine kinase: 107469900, 107491331; choline/ethanolamine kinase: 107462879, 107467863, 107471959.
2. Ethanolamine phosphate => CDP-ethanolamine. CTP + Ethanolamine phosphate <=> Diphosphate + CDP-ethanolamine (R02038, EC 2.7.7.14). Catalysed by ethanolamine-phosphate cytidylyltransferase: 107479645, 107485420, 107490134.
3. CDP-ethanolamine => Phosphatidylethanolamine. CDP-ethanolamine + 1,2-Diacyl-sn-glycerol <=> CMP + Phosphatidylethanolamine (R02057, EC 2.7.8.1). Catalysed by ethanolaminephosphotransferase: 107477038, 107491248, 127743859.

Phosphatidylcholine (PC) biosynthesis, choline => PC (module M00090, partly present):
1. Choline => Choline phosphate. ATP + Choline <=> ADP + Choline phosphate (R01021, EC 2.7.1.32). Catalysed by choline/ethanolamine kinase: 107462879, 107467863, 107471959.
2. Choline phosphate => CDP-choline. CTP + Choline phosphate <=> Diphosphate + CDP-choline (R01890, EC 2.7.7.15). Catalysed by choline-phosphate cytidylyltransferase: 107458036, 107482449, 107483732.
3. CDP-choline => Phosphatidylcholine. Reaction R01321.

Phosphatidylethanolamine (PE) biosynthesis, PA => PS => PE (module M00093, partly present):
1. Phosphatidate => CDP-diacylglycerol. CTP + Phosphatidate <=> Diphosphate + CDP-diacylglycerol (R01799, EC 2.7.7.41). Catalysed by phosphatidate cytidylyltransferase: 107473826, 107482942, 107496369.
2. CDP-diacylglycerol => Phosphatidylserine. Reaction R01800.
3. Phosphatidylserine => Phosphatidylethanolamine. Phosphatidylserine <=> Phosphatidylethanolamine + CO2 (R02055, EC 4.1.1.65). Catalysed by phosphatidylserine decarboxylase: 107468596, 107488240.

Further reactions:
* Phosphatidyl-N-methylethanolamine => Phosphatidyl-N-dimethylethanolamine. S-Adenosyl-L-methionine + Phosphatidyl-N-methylethanolamine <=> S-Adenosyl-L-homocysteine + Phosphatidyl-N-dimethylethanolamine (R03424, EC 2.1.1.71). Catalysed by phosphatidyl-N-methylethanolamine N-methyltransferase: 107472168.
* Phosphatidyl-N-dimethylethanolamine => Phosphatidylcholine. S-Adenosyl-L-methionine + Phosphatidyl-N-dimethylethanolamine <=> S-Adenosyl-L-homocysteine + Phosphatidylcholine (R01320, EC 2.1.1.71). Catalysed by phosphatidyl-N-methylethanolamine N-methyltransferase: 107472168.
* Phosphatidylcholine => Phosphatidate. Phosphatidylcholine + H2O <=> Phosphatidate + Choline (R01310, EC 3.1.4.4). Catalysed by phospholipase D1/2: 107459563, 107461433, 107462639, 107463300, 107463301, 107463736, 107464236, 107465274, 107472125, 107472690, 107475830, 107476328, 107476349, 107478073, 107481563, 107482605, 107483539, 107485544, 107487440, 107488166, 127741081, 127744886; phospholipase D3/4: 107470555.
* Phosphatidate => 1,2-Diacyl-sn-glycerol. Phosphatidate + H2O <=> 1,2-Diacyl-sn-glycerol + Orthophosphate (R02239, EC 3.1.3.4). Catalysed by phosphatidate phosphatase LPIN: 107460400, 107474155, 107493336, 107495782; diacylglycerol diphosphate phosphatase / phosphatidate phosphatase: 107467489, 107467532, 107473491, 107486923.
* 1,2-Diacyl-sn-glycerol => Phosphatidate. ATP + 1,2-Diacyl-sn-glycerol <=> ADP + Phosphatidate (R02240, EC 2.7.1.107). Catalysed by diacylglycerol kinase (ATP): 107459786, 107462146, 107468492, 107477980, 107478313, 107478381, 107480163.
* Phosphatidylcholine => Choline phosphate + 1,2-Diacyl-sn-glycerol. Phosphatidylcholine + H2O <=> 1,2-Diacyl-sn-glycerol + Choline phosphate (R01312, EC 3.1.4.3). Catalysed by phospholipase C: 107463585, 107464470, 107464507, 107482496, 107492126.
* Phosphatidylcholine => 1-Acyl-sn-glycero-3-phosphocholine. Phosphatidylcholine + H2O <=> 1-Acyl-sn-glycero-3-phosphocholine + Fatty acid (R01315, EC 3.1.1.4). Catalysed by secretory phospholipase A2: 107490137; TAG lipase / steryl ester hydrolase / phospholipase A2 / LPA acyltransferase: 107474548, 107492661.
* 1-Acyl-sn-glycero-3-phosphocholine => Phosphatidylcholine. Acyl-CoA + 1-Acyl-sn-glycero-3-phosphocholine <=> CoA + Phosphatidylcholine (R01318, EC 2.3.1.23). Catalysed by lysophosphatidylcholine acyltransferase / lyso-PAF acetyltransferase: 107460076, 107475825, 107485540; lysophospholipid acyltransferase: 107488074, 107489062.
* Phosphatidylcholine => 2-Acyl-sn-glycero-3-phosphocholine. Phosphatidylcholine + H2O <=> 2-Acyl-sn-glycero-3-phosphocholine + Fatty acid (R01316, EC 3.1.1.32). Catalysed by phospholipase A1: 107464390, 107486128, 107486134, 107486136; phospholipase A1: 107483988, 107485936.
* sn-Glycero-3-phosphocholine => sn-Glycerol 3-phosphate + Choline. sn-Glycero-3-phosphocholine + H2O <=> Choline + sn-Glycerol 3-phosphate (R01030, EC 3.1.4.46). Catalysed by glycerophosphoryl diester phosphodiesterase: 107468644; glycerophosphodiester phosphodiesterase: 107490821, 107494688.
* sn-Glycerol 3-phosphate <=> Glycerone phosphate. sn-Glycerol 3-phosphate + NAD+ <=> Glycerone phosphate + NADH + H+ (R00842, EC 1.1.1.8). Catalysed by glycerol-3-phosphate dehydrogenase (NAD+): 107459389, 107464885, 107474569, 107477484, 107492641, 107494900.
* 1-Acyl-sn-glycerol 3-phosphate => Phosphatidate. Phosphatidate + CoA <=> 1-Acyl-sn-glycerol 3-phosphate + Acyl-CoA (R02241, EC 2.3.1.51). Catalysed by 1-acyl-sn-glycerol-3-phosphate acyltransferase: 107459725; lysocardiolipin and lysophospholipid acyltransferase: 107476702, 107495974; lysophospholipid acyltransferase: 107488074, 107489062; lysophosphatidic acid acyltransferase / lysophosphatidylinositol acyltransferase: 107461427, 107474662, 107492932; TAG lipase / steryl ester hydrolase / phospholipase A2 / LPA acyltransferase: 107474548, 107492661.
* sn-Glycerol 3-phosphate <=> Glycerone phosphate. sn-Glycerol 3-phosphate + FAD <=> Glycerone phosphate + FADH2 (R00848, EC 1.1.5.3). Catalysed by glycerol-3-phosphate dehydrogenase: 107467978, 107474252.
* sn-Glycerol 3-phosphate => 1-Acyl-sn-glycerol 3-phosphate. sn-Glycerol 3-phosphate + Acyl-CoA <=> 1-Acyl-sn-glycerol 3-phosphate + CoA (R00851, EC 2.3.1.15). Catalysed by glycerol-3-phosphate O-acyltransferase: 107487163; glycerol-3-phosphate O-acyltransferase 3/4: 107481644, 107483760; glycerol-3-phosphate acyltransferase: 107457791, 107464988, 107472466, 107475188, 107480852, 107485082, 107492303, 107496579.
* CDP-glycerol => sn-Glycerol 3-phosphate. CDP-glycerol + H2O <=> CMP + sn-Glycerol 3-phosphate (R00855, EC 3.6.1.16). Catalysed by manganese-dependent ADP-ribose/CDP-alcohol diphosphatase: 107478909, 107489578.
* Acyl-CoA + sn-Glycerol 3-phosphate => 2-Acyl-sn-glycerol 3-phosphate. sn-Glycerol 3-phosphate + Acyl-CoA <=> 2-Acyl-sn-glycerol 3-phosphate + CoA (R06872, EC 2.3.1.198). Catalysed by glycerol-3-phosphate acyltransferase: 107457791, 107464988, 107472466, 107475188, 107480852, 107485082, 107492303, 107496579.
* Phosphatidylserine => 2-Acyl-sn-glycero-3-phosphoserine. Phosphatidylserine + H2O <=> 2-Acyl-sn-glycero-3-phosphoserine + Fatty acid (R04034, EC 3.1.1.32). Catalysed by phospholipase A1: 107464390, 107486128, 107486134, 107486136; phospholipase A1: 107483988, 107485936.
* 2-Acyl-sn-glycero-3-phosphocholine => sn-Glycero-3-phosphocholine. 2-Acyl-sn-glycero-3-phosphocholine + H2O <=> sn-Glycero-3-phosphocholine + Fatty acid (R02747, EC 3.1.1.5). Catalysed by lysophospholipase II: 107459882, 107463177, 107463742, 107491326.
* Phosphatidylethanolamine => Phosphatidate. Phosphatidylethanolamine + H2O <=> Ethanolamine + Phosphatidate (R02051, EC 3.1.4.4). Catalysed by phospholipase D1/2: 107459563, 107461433, 107462639, 107463300, 107463301, 107463736, 107464236, 107465274, 107472125, 107472690, 107475830, 107476328, 107476349, 107478073, 107481563, 107482605, 107483539, 107485544, 107487440, 107488166, 127741081, 127744886; phospholipase D3/4: 107470555.
* Phosphatidylethanolamine => Ethanolamine phosphate + 1,2-Diacyl-sn-glycerol. Phosphatidylethanolamine + H2O <=> 1,2-Diacyl-sn-glycerol + Ethanolamine phosphate (R02052, EC 3.1.4.3). Catalysed by phospholipase C: 107463585, 107464470, 107464507, 107482496, 107492126.
* Ethanolamine phosphate => N-Methylethanolamine phosphate. S-Adenosyl-L-methionine + Ethanolamine phosphate <=> S-Adenosyl-L-homocysteine + N-Methylethanolamine phosphate (R02037, EC 2.1.1.103). Catalysed by phosphoethanolamine N-methyltransferase: 107481885, 107490634.
* N-Methylethanolamine phosphate => Phosphodimethylethanolamine. S-Adenosyl-L-methionine + N-Methylethanolamine phosphate <=> S-Adenosyl-L-homocysteine + Phosphodimethylethanolamine (R06868, EC 2.1.1.103). Catalysed by phosphoethanolamine N-methyltransferase: 107481885, 107490634.
* Phosphodimethylethanolamine => Choline phosphate. S-Adenosyl-L-methionine + Phosphodimethylethanolamine <=> S-Adenosyl-L-homocysteine + Choline phosphate (R06869, EC 2.1.1.103). Catalysed by phosphoethanolamine N-methyltransferase: 107481885, 107490634.
* Phosphatidylethanolamine => 1-Acyl-sn-glycero-3-phosphoethanolamine. Phosphatidylethanolamine + H2O <=> 1-Acyl-sn-glycero-3-phosphoethanolamine + Fatty acid (R02053, EC 3.1.1.4). Catalysed by secretory phospholipase A2: 107490137; TAG lipase / steryl ester hydrolase / phospholipase A2 / LPA acyltransferase: 107474548, 107492661.
* sn-Glycero-3-phosphoethanolamine => Ethanolamine + sn-Glycerol 3-phosphate. sn-Glycero-3-phosphoethanolamine + H2O <=> Ethanolamine + sn-Glycerol 3-phosphate (R01470, EC 3.1.4.46). Catalysed by glycerophosphoryl diester phosphodiesterase: 107468644; glycerophosphodiester phosphodiesterase: 107490821, 107494688.
* 1-Acyl-sn-glycero-3-phosphoethanolamine => Phosphatidylethanolamine. Phosphatidylethanolamine + CoA <=> 1-Acyl-sn-glycero-3-phosphoethanolamine + Acyl-CoA (R04480, EC 2.3.1.23). Catalysed by lysophospholipid acyltransferase: 107488074, 107489062.
* Phosphatidylethanolamine => 2-Acyl-sn-glycero-3-phosphoethanolamine. Phosphatidylethanolamine + H2O <=> 2-Acyl-sn-glycero-3-phosphoethanolamine + Fatty acid (R02054, EC 3.1.1.32). Catalysed by phospholipase A1: 107464390, 107486128, 107486134, 107486136; phospholipase A1: 107483988, 107485936.
* 2-Acyl-sn-glycero-3-phosphoethanolamine => sn-Glycero-3-phosphoethanolamine. 2-Acyl-sn-glycero-3-phosphoethanolamine + H2O <=> Fatty acid + sn-Glycero-3-phosphoethanolamine (R03417, EC 3.1.1.5). Catalysed by lysophospholipase II: 107459882, 107463177, 107463742, 107491326.
* Phosphatidylethanolamine => Phosphatidylserine. Phosphatidylethanolamine + L-Serine <=> Phosphatidylserine + Ethanolamine (R07376, EC 2.7.8.29). Catalysed by phosphatidylserine synthase 2: 107467458.
* CDP-diacylglycerol => Phosphatidylglycerophosphate. CDP-diacylglycerol + sn-Glycerol 3-phosphate <=> CMP + Phosphatidylglycerophosphate (R01801, EC 2.7.8.5). Catalysed by CDP-diacylglycerol---glycerol-3-phosphate 3-phosphatidyltransferase: 107467652.
* Phosphatidylglycerophosphate => Phosphatidylglycerol. Phosphatidylglycerophosphate + H2O <=> Phosphatidylglycerol + Orthophosphate (R02029, EC 3.1.3.27). Catalysed by phosphatidylglycerophosphatase: 107491406.
* Phosphatidylglycerol => 1,2-Diacyl-sn-glycerol + 1,2-Diacyl-sn-glycerol. Phosphatidylglycerol + H2O <=> 1,2-Diacyl-sn-glycerol + sn-Glycerol 3-phosphate (R02027, EC 3.1.4.3). Catalysed by phospholipase C: 107463585, 107464470, 107464507, 107482496, 107492126.
* CDP-diacylglycerol + Phosphatidylglycerol => Cardiolipin. Phosphatidylglycerol + CDP-diacylglycerol <=> Cardiolipin + CMP (R02030, EC 2.7.8.41). Catalysed by cardiolipin synthase (CMP-forming): 107466800.
* Monolysocardiolipin => Cardiolipin. Acyl-CoA + Monolysocardiolipin <=> CoA + Cardiolipin (R09037, EC 2.3.1.-). Catalysed by monolysocardiolipin acyltransferase: 107475579, 107492142, 127743866; lysocardiolipin and lysophospholipid acyltransferase: 107476702, 107495974.
* CDP-diacylglycerol => 1-Phosphatidyl-D-myo-inositol. CDP-diacylglycerol + myo-Inositol <=> CMP + 1-Phosphatidyl-D-myo-inositol (R01802, EC 2.7.8.11). Catalysed by CDP-diacylglycerol--inositol 3-phosphatidyltransferase: 107476576, 107482072.
* 1-Acylglycerophosphoinositol => 1-Phosphatidyl-D-myo-inositol. Acyl-CoA + 1-Acylglycerophosphoinositol <=> CoA + 1-Phosphatidyl-D-myo-inositol (R09034, EC 2.3.1.-). Catalysed by lysocardiolipin and lysophospholipid acyltransferase: 107476702, 107495974; lysophospholipid acyltransferase: 107488074, 107489062; lysophosphatidic acid acyltransferase / lysophosphatidylinositol acyltransferase: 107461427, 107474662, 107492932.
* 1-Acyl-sn-glycero-3-phosphoserine => Phosphatidylserine. Acyl-CoA + 1-Acyl-sn-glycero-3-phosphoserine <=> CoA + Phosphatidylserine (R09035, EC 2.3.1.-). Catalysed by lysophospholipid acyltransferase: 107488074, 107489062.
* 1-Acyl-sn-glycero-3-phosphoglycerol => Phosphatidylglycerol. Acyl-CoA + 1-Acyl-sn-glycero-3-phosphoglycerol <=> CoA + Phosphatidylglycerol (R09036, EC 2.3.1.-). Catalysed by lysophosphatidylcholine acyltransferase / lyso-PAF acetyltransferase: 107460076, 107475825, 107485540; lysocardiolipin and lysophospholipid acyltransferase: 107476702, 107495974; lysophospholipid acyltransferase: 107488074, 107489062.
* L-Serine => Ethanolamine. L-Serine <=> Ethanolamine + CO2 (R12757, EC 4.1.1.-). Catalysed by serine decarboxylase: 107466261, 107468624, 107481736, 107487624.

Modules complete in this genome:
* Phosphatidylethanolamine (PE) biosynthesis, ethanolamine => PE (M00092)
